Organism: Donghicola tyrosinivorans. Proteins placed by automatic annotation (unreviewed entries).

Sub-pathway: L-glutamate 5-semialdehyde from L-glutamate
Step 1 of 2: glutamate 5-kinase (EC 2.7.2.11). Genes: proB (CLV74_105252, A0A2T0WU99)
  L-glutamate + ATP = L-glutamyl 5-phosphate + ADP [RHEA:14877]
Step 2 of 2: glutamate-5-semialdehyde dehydrogenase (EC 1.2.1.41). Genes: proA (CLV74_105251, A0A2T0WUB6)
  L-glutamate 5-semialdehyde + phosphate + NADP(+) = L-glutamyl 5-phosphate + NADPH + H(+) [RHEA:19541]

Sub-pathway: L-proline from L-glutamate 5-semialdehyde
Step 1 of 1: pyrroline-5-carboxylate reductase (EC 1.5.1.2). Genes: proC (CLV74_102367, A0A2T0X0H4)
  L-proline + NAD(+) = (S)-1-pyrroline-5-carboxylate + NADH + 2 H(+) [RHEA:14105]
  L-proline + NADP(+) = (S)-1-pyrroline-5-carboxylate + NADPH + 2 H(+) [RHEA:14109]

Pathway: L-proline biosynthesis (amino-acid biosynthesis) in Donghicola tyrosinivorans.
